Photosynthesis > photophosphorylation > photosystem I > assembly and maintenance > assembly factor (PSA3)
Oryza alta, MapMan bin assignment (PLAZA 5.0)

Identifier: 1.1.4.3.8
Parent bin: Photosynthesis > photophosphorylation > photosystem I > assembly and maintenance

Genes assigned to this bin (2):
- GWHGAZTO084745
- GWHGAZTO035815
